Selenocysteinyl-tRNA(Sec) biosynthesis in Acinetobacter haemolyticus CIP 64.3 = MTCC 9819

Class: Aminoacyl-tRNA biosynthesis. Proteins placed by automatic annotation (unreviewed entries).

Sub-pathway: L-seryl-tRNA(Sec) from L-serine and tRNA(Sec)
Step 1 of 1: serine--tRNA ligase (EC 6.1.1.11). Genes: serS (F927_02400, N9F301)
  tRNA(Ser) + L-serine + ATP = L-seryl-tRNA(Ser) + AMP + diphosphate + H(+) [RHEA:12292]
  tRNA(Sec) + L-serine + ATP = L-seryl-tRNA(Sec) + AMP + diphosphate + H(+) [RHEA:42580]
